AMP biosynthesis via salvage pathway in Brevibacillus centrosporus

Class: Purine metabolism. Proteins placed by automatic annotation (unreviewed entries).

Sub-pathway: AMP from ADP
Step 1 of 1: adenylate kinase (EC 2.7.4.3). Genes: adk (SAMN05518846_12661, A0A1I4DUZ6)
  AMP + ATP = 2 ADP [RHEA:12973]

Sub-pathway: AMP from adenine
Step 1 of 1: adenine phosphoribosyltransferase (EC 2.4.2.7). Genes: apt (SAMN05518846_108204, A0A1I3WLG2)
  AMP + diphosphate = 5-phospho-alpha-D-ribose 1-diphosphate + adenine [RHEA:16609]
